Reactions with no subsystem in Haloarcula marismortui (strain ATCC 43049 / DSM 3752 / JCM 8966 / VKM B-1809) (part 4 of 5)
Subsystem of Path2Models BMID000000141097, a genome-scale metabolic model of Haloarcula marismortui (strain ATCC 43049 / DSM 3752 / JCM 8966 / VKM B-1809). It holds 605 reactions and 553 genes.

reaction | equation | compartment | EC | gene rule | PMID
MNXR61857_i | an oxidized electron-transfer flavoprotein + a 2,3,4-saturated fatty acyl CoA <=> a reduced electron-transfer flavoprotein + a trans-2-enoyl-CoA | intracellular | 1.3.8.- | MetaCyc_GJDH_3775_MONOMER or MetaCyc_GJDH_683_MONOMER or MetaCyc_GJDH_692_MONOMER or MetaCyc_GJDH_693_MONOMER or MetaCyc_GJDH_780_MONOMER or MetaCyc_GJDH_975_MONOMER or MetaCyc_GJDH_1136_MONOMER or MetaCyc_GJDH_1791_MONOMER or MetaCyc_GJDH_1794_MONOMER | -
MNXR20413_i | an oxidized electron-transfer flavoprotein + glutaryl-CoA(5-) <=> a reduced electron-transfer flavoprotein + trans-glutaconyl-CoA | intracellular | 1.3.8.- | MetaCyc_GJDH_1782_MONOMER | -
MNXR20414_i | CO(2) + crotonoyl-CoA(4-) + a reduced electron-transfer flavoprotein <=> an oxidized electron-transfer flavoprotein + glutaryl-CoA(5-) | intracellular | 1.3.8.6 | MetaCyc_GJDH_1782_MONOMER | -
MNXR20180_i | crotonoyl-CoA(4-) + a reduced electron-transfer flavoprotein <=> an oxidized electron-transfer flavoprotein + butanoyl-CoA | intracellular | 1.3.8.1 | - | -
MNXR62627_i | CoA + 3-oxohexanoyl-CoA <=> acetyl-CoA(4-) + butanoyl-CoA | intracellular | 2.3.1.16 | MetaCyc_GJDH_3757_MONOMER or MetaCyc_GJDH_830_MONOMER | -
MNXR61851_i | CoA + acetoacetyl-CoA <=> 2 acetyl-CoA(4-) | intracellular | 2.3.1.9 | MetaCyc_GJDH_3755_MONOMER or MetaCyc_GJDH_3814_MONOMER or MetaCyc_GJDH_801_MONOMER or MetaCyc_GJDH_2532_MONOMER or MetaCyc_GJDH_3140_MONOMER | -
MNXR63875_i | a biotinylated [BCCP dimer] + malonyl-CoA <=> a carboxylated-biotinylated [BCCP dimer] + acetyl-CoA(4-) | intracellular | 6.4.1.2 | MetaCyc_GJDH_4_MONOMER or MetaCyc_GJDH_806_MONOMER | -
MNXR61984_i | H2O + acetyl-CoA(4-) + acetoacetyl-CoA <=> H(+) + CoA + (3S)-3-hydroxy-3-methylglutaryl-CoA(5-) | intracellular | 2.3.3.10 | MetaCyc_GJDH_1584_MONOMER | -
MNXR22325_i | CoA + 3,22-dioxochol-4-en-24-oyl-CoA <=> acetyl-CoA(4-) + 3-oxo-23,24-bisnorchol-4-en-22-oyl-CoA | intracellular | 2.3.1.16 | MetaCyc_GJDH_3757_MONOMER or MetaCyc_GJDH_830_MONOMER | -
MNXR61995_i | CoA + 3-oxo-fatty acyl-CoA(4-) <=> acetyl-CoA(4-) + a 2,3,4-saturated fatty acyl CoA | intracellular | 2.3.1.16 | MetaCyc_GJDH_3757_MONOMER or MetaCyc_GJDH_830_MONOMER | -
MNXR37180_i | CoA + 1-O-acetylmaltose <=> acetyl-CoA(4-) + beta-maltose | intracellular | 2.3.1.79 | MetaCyc_GJDH_2219_MONOMER | -
MNXR61672_i | starch + H2O <=> glucose + beta-maltose | intracellular | 3.2.1.1 | MetaCyc_GJDH_2120_MONOMER | -
MNXR62565_i | starch + H2O <=> D-glucopyranose + linear maltodextrin + beta-maltose | intracellular | 3.2.1.- | MetaCyc_GJDH_2120_MONOMER | -
MNXR61690_i | alpha,alpha-trehalose + linear maltodextrin <=> a maltooligosyl-trehalose | intracellular | 3.2.1.141 | MetaCyc_GJDH_2120_MONOMER | -
MNXR61837_i | linear maltodextrin <=> a maltooligosyl-trehalose | intracellular | 5.4.99.15 | - | -
MNXR62566_i | linear maltodextrin + alpha-D-glucose <=> linear maltodextrin + beta-maltose | intracellular | 2.4.1.25 | MetaCyc_GJDH_1768_MONOMER | -
MNXR63227_i | H2O + glycogen <=> linear maltodextrin | intracellular | 3.2.1.68 | - | -
1,4-alpha-D-Glucan:orthophosphate alpha-D-glucosyltransferase | linear maltodextrin + phosphate <=> linear maltodextrin + alpha-D-glucose 1-phosphate(2-) | intracellular | 2.4.1.1 | - | -
MNXR37313_i | beta-D-glucose 1-phosphate(2-) <=> alpha-D-glucose 1-phosphate(2-) | intracellular | - | - | -
MNXR39737_i | alpha-maltotriose + alpha-D-glucose 1-phosphate(2-) <=> alpha-maltotetraose + phosphate | intracellular | 2.4.1.1 | - | -
MNXR63884_i | H2O + limit dextrin <=> alpha-maltotetraose + a debranched limit dextrin | intracellular | 3.2.1.33 | - | -
MNXR23576_i | H2O + a debranched limit dextrin <=> beta-D-glucose | intracellular | 3.2.1.3 | MetaCyc_GJDH_1772_MONOMER or MetaCyc_GJDH_2122_MONOMER | -
MNXR19760_i | H2O + glycogen <=> beta-D-glucose + glycogen | intracellular | 3.2.1.3 | MetaCyc_GJDH_1772_MONOMER or MetaCyc_GJDH_2122_MONOMER | -
MNXR20401_i | H2O + beta-D-glucose 6-phosphate(2-) <=> beta-D-glucose + phosphate | intracellular | 3.1.3.58, 3.1.3.9 | MetaCyc_GJDH_2500_MONOMER or MetaCyc_GJDH_2939_MONOMER | -
MNXR19791_i | beta-D-glucose + a 1,4-β-D-glucan <=> a 1,4-β-D-glucan | intracellular | 3.2.1.74 | MetaCyc_GJDH_158_MONOMER | -
MNXR63104_i | H2O + neolinustatin <=> beta-D-glucose + lotaustralin | intracellular | 3.2.1.21 | MetaCyc_GJDH_158_MONOMER or MetaCyc_GJDH_1000_MONOMER | -
MNXR23025_i | H2O + cis-beta-D-glucosyl-2-hydroxycinnamate <=> beta-D-glucose + cis-2-coumarate | intracellular | 3.2.1.21 | MetaCyc_GJDH_158_MONOMER or MetaCyc_GJDH_1000_MONOMER | -
MNXR39730_i | beta-D-glucose + alpha-maltotetraose <=> alpha-maltotriose + beta-maltose | intracellular | 2.4.1.25 | MetaCyc_GJDH_1768_MONOMER | -
MNXR39720_i | H2O + alpha-maltotriose <=> beta-maltose + alpha-D-glucose | intracellular | 3.2.1.20 | MetaCyc_GJDH_185_MONOMER or MetaCyc_GJDH_202_MONOMER | -
MNXR62020_i | H2O + alpha-D-glucose <=> alpha-D-glucose + alpha-D-glucose | intracellular | 3.2.1.20 | MetaCyc_GJDH_185_MONOMER or MetaCyc_GJDH_202_MONOMER | -
MNXR61734_i | H2O + alpha-D-glucose <=> alpha-maltohexaose + alpha-D-glucose | intracellular | 3.2.1.1, 3.2.1.98 | MetaCyc_GJDH_2120_MONOMER | -
MNXR61869_i | H2O + alpha-D-glucose <=> alpha-maltopentaose + alpha-D-glucose | intracellular | 3.2.1.1 | MetaCyc_GJDH_2120_MONOMER | -
MNXR22483_i | a long-linear glucan + alpha-D-glucose <=> a short glucan | intracellular | 2.4.1.25 | MetaCyc_GJDH_1768_MONOMER | -
MNXR22480_i | H2O + a long-linear glucan <=> a short glucan | intracellular | 3.2.1.1 | MetaCyc_GJDH_2120_MONOMER | -
MNXR14493_i | H2O + alpha-maltose <=> 2 alpha-D-glucose | intracellular | 3.2.1.107, 3.2.1.20, 3.2.1.22, 3.2.1.48, 3.2.1.84 | MetaCyc_GJDH_185_MONOMER or MetaCyc_GJDH_202_MONOMER | -
MNXR62592_i | alpha-maltotriose + glucan <=> D-glucopyranose + glucan | intracellular | 2.4.1.25 | MetaCyc_GJDH_1768_MONOMER | -
D-Glucose-1-phosphate phosphohydrolase | H2O + alpha-D-glucose 1-phosphate(2-) <=> D-glucopyranose + phosphate | intracellular | 3.1.3.10 | - | -
MNXR49061_i | beta-D-glucose + a non glucosylated glucose acceptor <=> beta-D-glucoside + H2O | intracellular | 3.2.1.21 | MetaCyc_GJDH_158_MONOMER or MetaCyc_GJDH_1000_MONOMER | -
cellobiose glucohydrolase | 2 beta-D-glucose <=> beta-cellobiose + H2O | intracellular | 3.2.1.108, 3.2.1.21, 3.2.1.74 | MetaCyc_GJDH_158_MONOMER or MetaCyc_GJDH_1000_MONOMER | -
MNXR63102_i | H2O + (R)-4-hydroxymandelonitrile beta-D-glucoside <=> beta-D-glucose + hydrogen cyanide + 4-hydroxybenzaldehyde | intracellular | 3.2.1.21 | MetaCyc_GJDH_158_MONOMER or MetaCyc_GJDH_1000_MONOMER | -
MNXR63103_i | H2O + linustatin <=> beta-D-glucose + linamarin | intracellular | 3.2.1.21 | MetaCyc_GJDH_158_MONOMER or MetaCyc_GJDH_1000_MONOMER | -
MNXR63685_i | sucrose + 6-kestotriose <=> 6,6-kestotetraose + beta-D-glucose | intracellular | 2.4.1.10 | MetaCyc_GJDH_1340_MONOMER | -
MNXR63192_i | beta-D-glucose + 1,6-kestotetraose <=> sucrose + 1(F)-beta-D-fructosylsucrose | intracellular | 2.4.1.10 | MetaCyc_GJDH_1340_MONOMER | -
MNXR37171_i | beta-D-glucose + fructan <=> fructan + sucrose | intracellular | 2.4.1.10 | MetaCyc_GJDH_1340_MONOMER | -
MNXR63191_i | beta-D-glucose + 6-kestotriose <=> 2 sucrose | intracellular | 2.4.1.10 | MetaCyc_GJDH_1340_MONOMER | -
MNXR61610_i | sucrose + 3'-phospho-L-histidine <=> a [protein]-L-histidine + sugar phosphate | intracellular | 2.7.1.69 | MetaCyc_GJDH_3544_MONOMER or MetaCyc_GJDH_3545_MONOMER or MetaCyc_GJDH_3548_MONOMER | -
MNXR19579_i | H(+) + a protein N-phospho-L-histidine + ADP <=> ATP + a [protein]-L-histidine | intracellular | 2.7.13.3 | MetaCyc_GJDH_366_MONOMER or MetaCyc_GJDH_421_MONOMER or MetaCyc_GJDH_2109_MONOMER or MetaCyc_GJDH_2641_MONOMER or MetaCyc_GJDH_3029_MONOMER or MetaCyc_GJDH_3128_MONOMER | -
MNXR62005_i | 3'-phospho-L-histidine + alpha-lactose <=> lactose 6-phosphate + a [protein]-L-histidine | intracellular | 2.7.1.69 | MetaCyc_GJDH_3544_MONOMER or MetaCyc_GJDH_3545_MONOMER or MetaCyc_GJDH_3548_MONOMER | -
MNXR61950_i | H2O + a [protein]-L-histidine + D-fructofuranose 1-phosphate(2-) <=> keto-D-fructose + 3'-phospho-L-histidine | intracellular | 2.7.1.69 | MetaCyc_GJDH_3544_MONOMER or MetaCyc_GJDH_3545_MONOMER or MetaCyc_GJDH_3548_MONOMER | -
MNXR61613_i | pyruvate + 3'-phospho-L-histidine <=> a [protein]-L-histidine + phosphoenolpyruvate | intracellular | 2.7.3.9 | MetaCyc_GJDH_3547_MONOMER | -
MNXR61973_i | limit dextrin + alpha-D-glucose 1-phosphate(2-) <=> glycogen + phosphate | intracellular | 2.4.1.1 | - | -
MNXR63113_i | CoA + 3-oxodecanoyl-CoA <=> acetyl-CoA(4-) + octanoyl-CoA(4-) | intracellular | 2.3.1.16 | - | -
MNXR21332_i | CoA + 4-hydroxybenzoyl-acetyl-CoA <=> acetyl-CoA(4-) + 4-hydroxybenzoyl-CoA(4-) | intracellular | 2.3.1.16 | MetaCyc_GJDH_3757_MONOMER or MetaCyc_GJDH_830_MONOMER | -
MNXR2041_i | diphosphate(3-) + AMP + octanoyl-CoA(4-) <=> CoA + ATP + octanoate | intracellular | 6.2.1.2, 6.2.1.3 | MetaCyc_GJDH_3432_MONOMER or MetaCyc_GJDH_508_MONOMER or MetaCyc_GJDH_964_MONOMER | -
MNXR20704_i | H2O + octanal + NAD(+) <=> 2 H(+) + NADH(2-) + octanoate | intracellular | 1.2.1.3 | MetaCyc_GJDH_2728_MONOMER or MetaCyc_GJDH_3634_MONOMER or MetaCyc_GJDH_3637_MONOMER or MetaCyc_GJDH_3761_MONOMER or MetaCyc_GJDH_181_MONOMER or MetaCyc_GJDH_1783_MONOMER or MetaCyc_GJDH_2232_MONOMER or MetaCyc_GJDH_2372_MONOMER or MetaCyc_GJDH_3513_MONOMER | -
MNXR20271_i | H(+) + NADH(2-) + D-xylono-1,5-lactone <=> alpha-D-xylose + NAD(+) | intracellular | 1.1.1.175 | MetaCyc_GJDH_2726_MONOMER | -
MNXR20270_i | H(+) + D-xylono-1,5-lactone + NADPH <=> alpha-D-xylose + NADP(+) | intracellular | 1.1.1.179 | MetaCyc_GJDH_2726_MONOMER | -
MNXR63636_i | H(+) + NADPH + succinyl-CoA <=> CoA + 4-oxobutanoate + NADP(+) | intracellular | 1.2.1.76 | MetaCyc_GJDH_3739_MONOMER | -
Hg:NADP+ oxidoreductase | H(+) + mercury(0) + NADP(+) <=> Hg(2+) + NADPH | intracellular | 1.16.1.1 | MetaCyc_GJDH_3975_MONOMER | -
RXN-14023 | glycolaldehyde + H(+) + NADPH <=> ethylene glycol + NADP(+) | intracellular | - | MetaCyc_GJDH_2728_MONOMER | -
MNXR62516_i | H(+) + H(+) + apo-4'-lycopenoate + NADPH <=> apo-4'-lycopenal + H2O + NADP(+) | intracellular | 1.2.1.- | MetaCyc_GJDH_2728_MONOMER | -
aldehyde:NADP+ oxidoreductase | H2O + aldehyde + NADP(+) <=> 2 H(+) + NADPH + fatty acid anion | intracellular | 1.2.1.4, 1.2.1.5 | MetaCyc_GJDH_2728_MONOMER | -
Alkanal,reduced-FMN:oxygen oxidoreductase (1-hydroxylating, luminescing) | 2 H(+) + H2O + hnu + flavin mononucleotide + fatty acid anion <=> FMNH2 + aldehyde + dioxygen | intracellular | 1.14.14.3 | MetaCyc_GJDH_3221_MONOMER or MetaCyc_GJDH_3459_MONOMER | -
MNXR22215_i | 2 Fe(2+) + 2 dioxygen <=> 2 Fe(3+) + 2 superoxide | intracellular | - | - | -
MNXR62621_i | H(+) + Fe(2+) + hydrogen peroxide <=> Fe(3+) + H2O + hydroxyl | intracellular | - | - | -
MNXR62372_i | H(+) + 8-oxo-dGTP <=> dGTP(3-) + hydroxyl | intracellular | - | - | -
MNXR62371_i | H(+) + 8-oxo-GTP <=> GTP + hydroxyl | intracellular | - | - | -
MNXR20355_i | H(+) + 2 H(+) + 2 Fe(2+) + sulfate <=> 2 Fe(3+) + H2O + HSO(3)(-) | intracellular | - | MetaCyc_GJDH_1238_MONOMER or MetaCyc_GJDH_1479_MONOMER or MetaCyc_GJDH_2817_MONOMER | -
MNXR23192_i | H(+) + HSO(3)(-) <=> HSO(3)(-) | intracellular | - | - | -
MNXR63944_i | H(+) + thioredoxin disulfide + HSO(3)(-) + hydrogen sulfide <=> thioredoxin + trioxidosulfanidosulfate(1-) | intracellular | 2.8.1.- | MetaCyc_GJDH_1921_MONOMER | -
MNXR64198_i | thioredoxin <=> thioredoxin disulfide + 2 e(-) | intracellular | - | - | -
2'-Deoxyribonucleoside diphosphate:oxidized-thioredoxin 2'-oxidoreductase | thioredoxin + ribonucleoside diphosphate <=> thioredoxin disulfide + H2O + 2'-deoxyribonucleoside diphosphate | intracellular | 1.17.4.1 | MetaCyc_GJDH_1477_MONOMER | -
superoxide:superoxide oxidoreductase | 2 H(+) + 2 superoxide <=> hydrogen peroxide + dioxygen | intracellular | 1.15.1.1 | MetaCyc_GJDH_738_MONOMER | -
MNXR26459_i | H(+) + urate + hydrogen peroxide <=> 9H-xanthine + H2O + dioxygen | intracellular | 1.17.3.2 | MetaCyc_GJDH_3412_MONOMER or MetaCyc_GJDH_3414_MONOMER | -
sarcosine:oxygen oxidoreductase (deaminating) | H2O + sarcosine + dioxygen <=> hydrogen peroxide + methylammonium + glyoxylate | intracellular | 1.4.3.19 | MetaCyc_GJDH_1691_MONOMER | -
MNXR3074_i | D-threo-isocitrate(3-) <=> succinate(2-) + glyoxylate | intracellular | 4.1.3.1 | - | -
R02508 | H(+) + succinate(2-) + cystathionine <=> L-cysteine zwitterion + O-succinyl-L-homoserinate(1-) | intracellular | 2.5.1.48 | RR_RS14785 | -
MNXR21031_i | (5-hydroxyindol-3-yl)acetaldehyde + L-cysteine zwitterion <=> 5-hydroxyindole thiazolidine carboxylate + H2O | intracellular | - | - | -
MNXR49832_i | L-cysteine zwitterion + a [ThiI sulfur-carrier protein]-L-cysteine <=> a [ThiI sulfur-carrier protein]-S-sulfanylcysteine + L-alanine zwitterion | intracellular | 2.8.1.7 | MetaCyc_GJDH_2024_MONOMER or MetaCyc_GJDH_2784_MONOMER | -
MNXR62633_i | H(+) + L-cysteine zwitterion + a sulfur acceptor <=> L-alanine zwitterion + S-sulfanyl-[acceptor] | intracellular | 2.8.1.7 | MetaCyc_GJDH_2024_MONOMER or MetaCyc_GJDH_2784_MONOMER | -
MNXR64187_i | ADP + phosphate + succinyl-CoA <=> CoA + succinate(2-) + ATP | intracellular | 6.2.1.5 | MetaCyc_GJDH_417_MONOMER or MetaCyc_GJDH_418_MONOMER or MetaCyc_GJDH_793_MONOMER | -
MNXR62560_i | succinate(2-) + mesaconyl-C1-CoA <=> mesaconate + succinyl-CoA | intracellular | - | MetaCyc_GJDH_606_MONOMER | -
MNXR64196_i | H2O + (S)-2,3,4,5-tetrahydrodipicolinate(2-) + succinyl-CoA <=> CoA + L-2-succinylamino-6-oxoheptanedioate(3-) | intracellular | 2.3.1.117 | MetaCyc_GJDH_184_MONOMER | -
MNXR62033_i | (R)-methylmalonyl-CoA <=> succinyl-CoA | intracellular | 5.4.99.2 | MetaCyc_GJDH_566_MONOMER or MetaCyc_GJDH_834_MONOMER or MetaCyc_GJDH_1146_MONOMER | -
MNXR24171_i | H2O + xanthosine <=> aldehydo-D-ribose + 9H-xanthine | intracellular | 3.2.2.1 | MetaCyc_GJDH_204_MONOMER or MetaCyc_GJDH_882_MONOMER | -
MNXR20082_i | H2O + adenosine <=> adenine + aldehydo-D-ribose | intracellular | 3.2.2.7 | - | -
MNXR24255_i | beta-D-ribose <=> aldehydo-D-ribose | intracellular | - | - | -
MNXR22786_i | H(+) + ribose-1-arsenate + dihydrolipoate <=> lipoate + aldehydo-D-ribose + arsenite(1-) | intracellular | - | MetaCyc_GJDH_2978_MONOMER | -
MNXR20463_i | H2O + inosine <=> aldehydo-D-ribose + hypoxanthine | intracellular | 3.2.2.2 | - | -
MNXR37246_i | H2O + purine ribonucleoside <=> aldehydo-D-ribose + purine nucleobase | intracellular | 3.2.2.1 | MetaCyc_GJDH_204_MONOMER or MetaCyc_GJDH_882_MONOMER | -
MNXR24172_i | H2O + guanosine <=> aldehydo-D-ribose + guanine | intracellular | 3.2.2.1 | - | -
MNXR5507_i | H2O + cytidine <=> aldehydo-D-ribose + cytosine | intracellular | 3.2.2.- | - | -
MNXR21947_i | 7-cyano-7-deazaguanine + guanine at position 15 of an archaeal tRNA <=> preQ0 at position 15 of an archaeal tRNA + guanine | intracellular | 2.4.2.- | MetaCyc_GJDH_2924_MONOMER | -
MNXR37519_i | preQ0 at position 15 of an archaeal tRNA + H2O + L-glutamine zwitterion <=> archaeosine at position 15 of an archaeal tRNA + L-glutamate | intracellular | 2.6.1.- | MetaCyc_GJDH_2927_MONOMER | -
MNXR38010_i | ATP + alpha-N-peptidyl-L-glutamate + L-glutamate <=> a [protein] α-L-glu-α-L-glu + ADP + phosphate | intracellular | 6.3.2.- | MetaCyc_GJDH_2129_MONOMER or MetaCyc_GJDH_2411_MONOMER | -
MNXR63001_i | L-glutamate + N-acetylglutaminylglutamine amide <=> L-glutamine zwitterion + N-acetylglutaminylglutamine | intracellular | - | MetaCyc_GJDH_2136_MONOMER | -
pyridoxal 5'-phosphate synthase (glutamine hydrolyzing) | H(+) + pyridoxal 5'-phosphate + 3 H2O + L-glutamate + phosphate <=> L-glutamine zwitterion + D-glyceraldehyde 3-phosphate + D-ribose 5-phosphate | intracellular | 4.3.3.6 | MetaCyc_GJDH_1577_MONOMER | -
pyridoxal 5'-phosphate synthase (glutamine hydrolyzing) | H(+) + pyridoxal 5'-phosphate + 4 H2O + phosphate <=> NH4(+) + D-glyceraldehyde 3-phosphate + D-ribose 5-phosphate | intracellular | 4.3.3.6 | MetaCyc_GJDH_1577_MONOMER | -
MNXR37090_i | ADP + phosphate + diphthamide in eEF-2 <=> diphthine in eEF-2 + NH4(+) + ATP | intracellular | 6.3.1.14 | - | -
MNXR37110_i | ATP + an N10-formyl-tetrahydrofolate + L-glutamate <=> ADP + an N10-formyl-tetrahydrofolate + phosphate | intracellular | 6.3.2.17 | - | -
MNXR22734_i | ADP + an N10-formyl-tetrahydrofolate + phosphate <=> a tetrahydrofolate-glutamate + ATP + formate | intracellular | 6.3.4.3 | MetaCyc_GJDH_3537_MONOMER | -
GTP 7,8-8,9-dihydrolase | H2O + GTP <=> H(+) + formate + 7,8-dihydroneopterin 3'-triphosphate(4-) | intracellular | 3.5.4.16 | MetaCyc_GJDH_2971_MONOMER or MetaCyc_GJDH_3539_MONOMER | -
MNXR37108_i | a tetrahydrofolate-glutamate + ATP + L-glutamate <=> a tetrahydrofolate-glutamate + ADP + phosphate | intracellular | 6.3.2.17 | - | -
MNXR37935_i | a 5,10-methylene-tetrahydrofolate + ATP + L-glutamate <=> a 5,10-methylene-tetrahydrofolate + ADP + phosphate | intracellular | 6.3.2.17 | - | -
MNXR24028_i | H2O + arsenite(1-) + an oxidized glutaredoxin <=> a reduced glutaredoxin + arsenate(2-) | intracellular | 1.20.4.1 | MetaCyc_GJDH_2978_MONOMER | -
MNXR24114_i | H(+) + an apo glycine-cleavage complex H protein + lipoate + ATP <=> diphosphate(3-) + AMP + a [glycine-cleavage complex H protein] N6-lipoyl-L-lysine | intracellular | 2.7.7.63 | MetaCyc_GJDH_1823_MONOMER | -
MNXR62758_i | AMP + a [glycine-cleavage complex H protein] N6-lipoyl-L-lysine <=> an apo glycine-cleavage complex H protein + lipoyl-AMP(1-) | intracellular | 2.7.7.63 | MetaCyc_GJDH_1823_MONOMER | -
MNXR63595_i | AMP + a [lipoyl-carrier protein] N6-lipoyl-L-lysine <=> lipoyl-AMP(1-) + lipoylprotein | intracellular | 2.7.7.63 | MetaCyc_GJDH_1823_MONOMER | -
MNXR24844_i | ATP + a tRNA precursor + 2 CTP(3-) <=> 3 diphosphate(3-) + a tRNA containing a 3' CCA end | intracellular | 2.7.7.72 | MetaCyc_GJDH_2070_MONOMER | -
MNXR20176_i | a biotinylated [BCCP monomer] + diphosphate(3-) + AMP <=> a [biotin-carboxyl-carrier protein monomer] + ATP + biotin | intracellular | 6.3.4.15 | MetaCyc_GJDH_1_MONOMER | -
MNXR63860_i | H(+) + MoO2-molybdopterin cofactor + GTP <=> diphosphate(3-) + Mo(VI)-molybdopterin guanine dinucleotide | intracellular | 2.7.7.77 | MetaCyc_GJDH_1183_MONOMER | -
MNXR55353_i | diphosphate(3-) + (Z)-15-tetracosenoyl-CoA + AMP <=> CoA + ATP + nervonate | intracellular | 6.2.1.3 | MetaCyc_GJDH_3432_MONOMER or MetaCyc_GJDH_508_MONOMER or MetaCyc_GJDH_964_MONOMER | -
RXN66-484 | pristanate + CoA + ATP <=> pristanoyl-CoA + diphosphate(3-) + AMP | intracellular | - | MetaCyc_GJDH_3432_MONOMER or MetaCyc_GJDH_508_MONOMER or MetaCyc_GJDH_964_MONOMER | -
RXN66-480 | phytenate: C20H37O2 + ATP + CoA <=> phytenoyl-CoA: C41H68N7O17P3S + AMP + diphosphate(3-) | intracellular | - | MetaCyc_GJDH_3432_MONOMER or MetaCyc_GJDH_508_MONOMER or MetaCyc_GJDH_964_MONOMER | -
MNXR2010_i | diphosphate(3-) + AMP + oleoyl-CoA(4-) <=> CoA + ATP + oleate | intracellular | 6.2.1.3 | MetaCyc_GJDH_3432_MONOMER or MetaCyc_GJDH_508_MONOMER or MetaCyc_GJDH_964_MONOMER | -
MNXR22237_i | H2O + an all-trans-retinyl ester <=> oleate + all-trans-retinol | intracellular | 3.1.1.1 | MetaCyc_GJDH_701_MONOMER or MetaCyc_GJDH_1044_MONOMER | -
MNXR22988_i | diphosphate(3-) + AMP + acyl-CoA <=> CoA + ATP + oleate | intracellular | 6.2.1.3 | MetaCyc_GJDH_3432_MONOMER or MetaCyc_GJDH_508_MONOMER or MetaCyc_GJDH_964_MONOMER | -
MNXR62726_i | diphosphate(3-) + AMP + eicosapentaenoyl-CoA <=> CoA + all-cis-5,8,11,14,17-icosapentaenoate + ATP | intracellular | 6.2.1.3 | MetaCyc_GJDH_3432_MONOMER or MetaCyc_GJDH_508_MONOMER or MetaCyc_GJDH_964_MONOMER | -
MNXR62670_i | 2 H(+) + 3-oxocholest-4-en-26-oate + CoA + ATP <=> diphosphate(3-) + AMP + 3-oxocholest-4-en-26-oyl-CoA | intracellular | 6.2.1.3 | MetaCyc_GJDH_3432_MONOMER or MetaCyc_GJDH_508_MONOMER or MetaCyc_GJDH_964_MONOMER | -
MNXR55347_i | diphosphate(3-) + AMP + α-linolenoyl-CoA <=> CoA + ATP + alpha-linolenate | intracellular | 6.2.1.3 | MetaCyc_GJDH_3432_MONOMER or MetaCyc_GJDH_508_MONOMER or MetaCyc_GJDH_964_MONOMER | -
MNXR22341_i | diphosphate(3-) + AMP + 3-[(3aS,4S,7aS)-7a-methyl-1,5-dioxo-octahydro-1H-inden-4-yl]propanoyl-CoA <=> CoA + ATP + 9,17-dioxo-1,2,3,4,10,19-hexanorandrostan-5-oate | intracellular | 6.2.1.3 | MetaCyc_GJDH_3432_MONOMER or MetaCyc_GJDH_508_MONOMER or MetaCyc_GJDH_964_MONOMER | -
MNXR64141_i | diphosphate(3-) + AMP + a 3-methyl-branched 2,3,4-saturated fatty acyl-CoA <=> CoA + ATP + a 3-methyl-branched 2,3,4-saturated fatty acid | intracellular | 6.2.1.- | MetaCyc_GJDH_3432_MONOMER or MetaCyc_GJDH_508_MONOMER or MetaCyc_GJDH_964_MONOMER | -
MNXR2015_i | diphosphate(3-) + AMP + linoleoyl-CoA(4-) <=> CoA + linoleate + ATP | intracellular | 6.2.1.3 | MetaCyc_GJDH_3432_MONOMER or MetaCyc_GJDH_508_MONOMER or MetaCyc_GJDH_964_MONOMER | -
RXN66-483 | a 2-methyl branched 2,3,4-saturated fatty acid: + CoA + ATP <=> a 2-methyl branched 2,3,4-saturated fatty acyl-CoA: + diphosphate(3-) + AMP | intracellular | - | MetaCyc_GJDH_3432_MONOMER or MetaCyc_GJDH_508_MONOMER or MetaCyc_GJDH_964_MONOMER | -
MNXR20784_i | H(+) + canavaninosuccinate + diphosphate(3-) + AMP <=> O-ureidohomoserine + ATP + L-aspartate(1-) | intracellular | 6.3.4.5 | MetaCyc_GJDH_2414_MONOMER | -
Deoxynucleoside triphosphate:DNA deoxynucleotidyltransferase | 2'-deoxyribonucleoside triphosphate + DNA <=> diphosphate(3-) + DNA | intracellular | 2.7.7.31, 2.7.7.49, 2.7.7.7 | MetaCyc_GJDH_595_MONOMER or MetaCyc_GJDH_478_MONOMER or MetaCyc_GJDH_1662_MONOMER or MetaCyc_GJDH_2420_MONOMER or MetaCyc_GJDH_2439_MONOMER or MetaCyc_GJDH_3992_MONOMER | -
MNXR61647_i | H2O + DNA <=> a 5'-phospho terminated DNA + a 3'-hydroxy terminated DNA | intracellular | 3.1.21.7 | MetaCyc_GJDH_600_MONOMER | -
MNXR61655_i | H2O + a RNA-DNA hybrid <=> DNA + a nucleoside monophosphate | intracellular | 3.1.26.4 | MetaCyc_GJDH_2888_MONOMER or MetaCyc_GJDH_3261_MONOMER | -
RXN0-7023 | RNase R degradation substrate RNA: + H2O <=> a nucleoside monophosphate + a diribonucleotide: | intracellular | - | MetaCyc_GJDH_1870_MONOMER | -
MNXR61637_i | H2O + single-stranded DNA <=> a single-stranded oligodeoxyribonucleotide + a nucleoside monophosphate | intracellular | 3.1.11.6 | MetaCyc_GJDH_3591_MONOMER or MetaCyc_GJDH_3592_MONOMER or MetaCyc_GJDH_3925_MONOMER or MetaCyc_GJDH_3926_MONOMER | -
MNXR37948_i | DNA <=> a nucleoside monophosphate | intracellular | 3.1.11.- | MetaCyc_GJDH_595_MONOMER | -
MNXR36946_i | H2O + ribonucleoside triphosphate <=> H(+) + diphosphate(3-) + a nucleoside monophosphate | intracellular | 3.6.1.19 | MetaCyc_GJDH_564_MONOMER | -
MNXR1994_i | caprate + CoA + ATP <=> diphosphate(3-) + AMP + decanoyl-CoA | intracellular | 6.2.1.3 | MetaCyc_GJDH_3432_MONOMER or MetaCyc_GJDH_508_MONOMER or MetaCyc_GJDH_964_MONOMER | -
diphosphate phosphohydrolase | H(+) + 2 phosphate <=> diphosphate(3-) + H2O | intracellular | 3.6.1.1 | MetaCyc_GJDH_2985_MONOMER | -
MNXR21892_i | diphosphate(3-) + AMP + a 2'-phospho-[ligated tRNA] <=> a 5' half-tRNA molecule with a 2',3' cyclic phosphate on its 3' end + ATP + a 3' half-tRNA molecule with a hydroxyl on its 5' end | intracellular | 6.5.1.- | - | -
MNXR19678_i | a polycistronic tRNA precursor <=> a 5' half-tRNA molecule with a 2',3' cyclic phosphate on its 3' end + a tRNA intron + a 3' half-tRNA molecule with a hydroxyl on its 5' end | intracellular | 3.1.27.9 | MetaCyc_GJDH_2658_MONOMER | -
MNXR24190_i | a 3' half-tRNA molecule with a hydroxyl on its 5' end <=> a ligated tRNA | intracellular | 6.5.1.- | MetaCyc_GJDH_2788_MONOMER | -
MNXR14612_i | diphosphate(3-) + RNA <=> RNA + ribonucleoside triphosphate | intracellular | 2.7.7.48, 2.7.7.6 | MetaCyc_GJDH_58_MONOMER or MetaCyc_GJDH_196_MONOMER or MetaCyc_GJDH_235_MONOMER or MetaCyc_GJDH_2544_MONOMER or MetaCyc_GJDH_63_MONOMER or MetaCyc_GJDH_64_MONOMER or MetaCyc_GJDH_284_MONOMER or MetaCyc_GJDH_1259_MONOMER or MetaCyc_GJDH_1521_MONOMER or MetaCyc_GJDH_2189_MONOMER or MetaCyc_GJDH_2190_MONOMER or MetaCyc_GJDH_2191_MONOMER or MetaCyc_GJDH_2192_MONOMER or MetaCyc_GJDH_2193_MONOMER | -
ATP:nucleoside-diphosphate phosphotransferase | H(+) + ATP + ribonucleoside diphosphate <=> ribonucleoside triphosphate + ADP | intracellular | 2.7.4.6 | MetaCyc_GJDH_98_MONOMER | -
ATP:3'-dephospho-CoA 5-triphosphoribosyltransferase | adenine + 2'-(5''-triphosphoribosyl)-3'-dephospho-CoA <=> ATP + 3'-dephospho-CoA(2-) | intracellular | 2.7.8.25 | MetaCyc_GJDH_49_MONOMER | -
Acyl phosphate phosphohydrolase | H(+) + fatty acid anion + phosphate <=> acyl monophosphate + H2O | intracellular | 3.6.1.7 | MetaCyc_GJDH_1048_MONOMER | -
MNXR61872_i | H2O + an N-acylated aliphatic-L-amino acid <=> fatty acid anion + an aliphatic L-amino acid | intracellular | 3.5.1.14 | MetaCyc_GJDH_585_MONOMER | -
MNXR63220_i | H2O + fatty aldehyde + NAD(+) <=> H(+) + NADH(2-) + fatty acid anion | intracellular | 1.2.1.3 | MetaCyc_GJDH_3634_MONOMER or MetaCyc_GJDH_3637_MONOMER or MetaCyc_GJDH_3761_MONOMER or MetaCyc_GJDH_181_MONOMER or MetaCyc_GJDH_1783_MONOMER or MetaCyc_GJDH_2232_MONOMER or MetaCyc_GJDH_2372_MONOMER or MetaCyc_GJDH_3513_MONOMER | -